A KEGG organism pathway
Organism: Megamonas hypermegale (Prokaryotes > Bacteria > other Bacillota > Megamonas)
Genes are placed on KEGG's reference pathway by orthology. The organism may not use every step.

Reactions
- (R)-Methylmalonyl-CoA <=> Succinyl-CoA (R00833, EC 5.4.99.2). Catalysed by methylmalonyl-CoA mutase: MHY_14060, MHY_14070; methylmalonyl-CoA mutase, N-terminal domain: MHY_07480; methylmalonyl-CoA mutase, C-terminal domain: MHY_07470.
- 2-Phosphoglycolate => Glycolate. 2-Phosphoglycolate + H2O <=> Glycolate + Orthophosphate (R01334, EC 3.1.3.18). Catalysed by phosphoglycolate phosphatase: MHY_01480, MHY_03160, MHY_08350.
- Glycine => L-Serine. 5,10-Methylenetetrahydrofolate + Glycine + H2O <=> Tetrahydrofolate + L-Serine (R00945, EC 2.1.2.1). Catalysed by glycine hydroxymethyltransferase: MHY_07050.
- Glycine => Ammonia. Glycine + Tetrahydrofolate + NAD+ <=> 5,10-Methylenetetrahydrofolate + Ammonia + CO2 + NADH + H+ (R01221, EC 1.4.1.27). Catalysed by glycine cleavage system P protein (glycine dehydrogenase) subunit 1: MHY_28890; glycine cleavage system P protein (glycine dehydrogenase) subunit 2: MHY_28880; dihydrolipoyl dehydrogenase: MHY_28860; glycine cleavage system T protein (aminomethyltransferase): MHY_28910; glycine cleavage system H protein: MHY_28900.
- Acetyl-CoA + Oxaloacetate <=> Citrate. Citrate + CoA <=> Acetyl-CoA + H2O + Oxaloacetate (R00351, EC 2.3.3.5). Catalysed by 2-methylcitrate synthase: MHY_29130, MHY_29140.
- (S)-Malate <=> Oxaloacetate. (S)-Malate + NAD+ <=> Oxaloacetate + NADH + H+ (R00342, EC 1.1.1.37). Catalysed by malate dehydrogenase: MHY_19490.
- D-Glycerate => 2-Phospho-D-glycerate. D-Glycerate + ATP <=> 2-Phospho-D-glycerate + ADP (R08572, EC 2.7.1.165). Catalysed by glycerate 2-kinase: MHY_28400.
- 4-Hydroxy-2-oxoglutarate <=> Pyruvate + Glyoxylate (R00470, EC 4.1.3.42). Catalysed by 2-dehydro-3-deoxyphosphogluconate aldolase / (4S)-4-hydroxy-2-oxoglutarate aldolase: MHY_20800.
- Ethylene glycol <=> Glycolaldehyde. Ethylene glycol + NAD+ <=> Glycolaldehyde + NADH + H+ (R01781, EC 1.1.1.77). Catalysed by lactaldehyde reductase: MHY_22270.

The pathway described above: Glyoxylate and dicarboxylate metabolism - Megamonas hypermegale
KEGG pathway mhg00630
Class: Metabolism > Carbohydrate metabolism

Modules complete in this genome
- Glycine cleavage system (M00621)
